(R)-pantothenate biosynthesis in Glossina pallidipes

Class: Cofactor biosynthesis. Proteins placed by automatic annotation (unreviewed entries).

Sub-pathway: (R)-pantoate from 3-methyl-2-oxobutanoate
Step 1 of 2: 3-methyl-2-oxobutanoate hydroxymethyltransferase (EC 2.1.2.11). Genes: GPAI000629 (A0A1A9Z0Z3)
  (6R)-5,10-methylene-5,6,7,8-tetrahydrofolate + 3-methyl-2-oxobutanoate + H2O = 2-dehydropantoate + (6S)-5,6,7,8-tetrahydrofolate [RHEA:11824]
